7,8-dihydroneopterin triphosphate biosynthesis in Salarias fasciatus

Class: Cofactor biosynthesis. Proteins placed by automatic annotation (unreviewed entries).

Sub-pathway: 7,8-dihydroneopterin triphosphate from GTP
Step 1 of 1: GTP cyclohydrolase I (EC 3.5.4.16). Genes: gch1 (A0A672GVD7), gch2 (A0A672JBR9)
  GTP + H2O = 7,8-dihydroneopterin 3'-triphosphate + formate + H(+) [RHEA:17473]
